Galactose metabolism in Halotalea alkalilenta

Class: Carbohydrate metabolism. Proteins placed by automatic annotation (unreviewed entries).

Member: UDP-glucose 4-epimerase (EC 5.1.3.2). Genes: A5892_10180 (A0A172YFN8)
  UDP-alpha-D-glucose = UDP-alpha-D-galactose [RHEA:22168]
